Organism: Spirodela polyrhiza
Source: MapMan bin assignment (MapMan store resource 545)

NatA/NatE N-terminal acetylase complexes (4):
spipo16g0051700, spipo21g0011900, spipo27g0018000, spipo6g0021100

NatB N-terminal acetylase complex (2):
spipo29g0016700, spipo32g0001400

NatC N-terminal acetylase complex (3):
spipo5g0033200, spipo5g0033300, spipo7g0050300

N-terminal acetylase (1):
spipo4g0003300

N-terminal acetylase (1):
spipo11g0010500

N-terminal acetylase (1):
spipo11g0065900

Deacetylase (1):
spipo10g0046300

MapMan bin: Protein modification > acetylation
Identifier: 18.2
Parent bin: Protein modification
Child terms with annotated genes: Protein modification > acetylation > NatA/NatE N-terminal acetylase complexes (4); Protein modification > acetylation > NatB N-terminal acetylase complex (2); Protein modification > acetylation > NatC N-terminal acetylase complex (3); Protein modification > acetylation > N-terminal acetylase (NatD) (1); Protein modification > acetylation > N-terminal acetylase (NatF/NAA60) (1); Protein modification > acetylation > N-terminal acetylase (NatG/NAA70) (1); Protein modification > acetylation > protein deacetylase (1)
